# Znf366
Organism: Mus musculus (translated from human by orthology)
Evidence: text mining, prediction, high-throughput screens or automatic expansion of pathway diagrams; not curated as such by hand
Identifier: Q6NS86
Protein name: Zinc finger protein 366

Text-mined or predicted regulation:
Transcription factors without a cited paper, each regulates transcription of Znf366: Cebpa, Ctcf, Egr1, Esr1, Fos, Foxa1, Gata3, Mitf, Prdm14, Stat1, Tfap2c [PAZAR, DoRothEA confidence D]; Gata2 [ARACNe-GTEx, PAZAR, DoRothEA confidence D]